# Amino sugar and nucleotide sugar metabolism - Brasilonema sennae
KEGG pathway bsen00520
Organism: Brasilonema sennae (Prokaryotes > Bacteria > Cyanobacteriota > Brasilonema)
Derived from the reference map by orthology, which does not show that the pathway is active here.
Only part of this genome's gene assignments is listed here.
Class: Metabolism > Glycan biosynthesis and metabolism

[UDP-MurNAc biosynthesis, Fru-6P => UDP-MurNAc (module M00995, complete in this genome)]
(1) D-Fructose 6-phosphate => D-Glucosamine 6-phosphate. L-Glutamine + D-Fructose 6-phosphate <=> L-Glutamate + D-Glucosamine 6-phosphate (R00768, EC 2.6.1.16). Catalysed by glutamine---fructose-6-phosphate transaminase (isomerizing): glmS (DP114_22935).
(2) D-Glucosamine 6-phosphate <=> alpha-D-Glucosamine 1-phosphate. alpha-D-Glucosamine 1-phosphate <=> D-Glucosamine 6-phosphate (R02060, EC 5.4.2.10). Catalysed by phosphoglucosamine mutase: DP114_00935.
(3) alpha-D-Glucosamine 1-phosphate => N-Acetyl-alpha-D-glucosamine 1-phosphate. Acetyl-CoA + alpha-D-Glucosamine 1-phosphate <=> CoA + N-Acetyl-alpha-D-glucosamine 1-phosphate (R05332, EC 2.3.1.157). Catalysed by bifunctional UDP-N-acetylglucosamine pyrophosphorylase / glucosamine-1-phosphate N-acetyltransferase: glmU (DP114_32310).
(4) N-Acetyl-alpha-D-glucosamine 1-phosphate => UDP-N-acetyl-alpha-D-glucosamine. UTP + N-Acetyl-alpha-D-glucosamine 1-phosphate <=> Diphosphate + UDP-N-acetyl-alpha-D-glucosamine (R00416, EC 2.7.7.23). Catalysed by bifunctional UDP-N-acetylglucosamine pyrophosphorylase / glucosamine-1-phosphate N-acetyltransferase: glmU.
(5) UDP-N-acetyl-alpha-D-glucosamine => UDP-N-acetyl-3-(1-carboxyvinyl)-D-glucosamine. Phosphoenolpyruvate + UDP-N-acetyl-alpha-D-glucosamine <=> UDP-N-acetyl-3-(1-carboxyvinyl)-D-glucosamine + Orthophosphate (R00660, EC 2.5.1.7). Catalysed by UDP-N-acetylglucosamine 1-carboxyvinyltransferase: murA (DP114_19250).
(6) UDP-N-acetyl-3-(1-carboxyvinyl)-D-glucosamine => UDP-N-acetylmuramate. Reaction R03191 or R03192.

[Further reactions]
UDP-glucose <=> UDP-alpha-D-galactose (R00291, EC 5.1.3.2). Catalysed by UDP-glucose 4-epimerase: galE (DP114_24620).
N-Acetyl-D-glucosamine 6-phosphate => D-Glucosamine 6-phosphate. N-Acetyl-D-glucosamine 6-phosphate + H2O <=> D-Glucosamine 6-phosphate + Acetate (R02059, EC 3.5.1.25). Catalysed by N-acetylglucosamine-6-phosphate deacetylase: nagA (DP114_20795).
N-Acetylmuramic acid 6-phosphate <=> N-Acetyl-D-glucosamine 6-phosphate. (R)-Lactate + N-Acetyl-D-glucosamine 6-phosphate <=> N-Acetylmuramic acid 6-phosphate + H2O (R08555, EC 4.2.1.126). Catalysed by N-acetylmuramic acid 6-phosphate etherase: murQ (DP114_14515).
D-Fructose => D-Fructose 6-phosphate. ATP + D-Fructose <=> ADP + D-Fructose 6-phosphate (R00760, EC 2.7.1.4). Catalysed by fructokinase: DP114_28060.

[Modules complete in this genome]
UDP-GlcNAc biosynthesis, prokaryotes, Fru-6P => UDP-GlcNAc (M00909)
UDP-MurNAc biosynthesis, Fru-6P => UDP-MurNAc (M00995)
UDP-Galf biosynthesis, UDP-Glc => UDP-Galf (M01004)
